Generation of precursor metabolites and energy

Organism: Medicago truncatula
Source: Plant Reactome R-MTR-2961031; GO: generation of precursor metabolites and energy (GO:0006091)

Inferred computationally, by protein orthology, from the curated rice pathway; names of forms and residue numbers follow that pathway's proteins.

Parent pathway: Metabolism and regulation
Child pathways:
- Mitochondrial pyruvate metabolism
- TCA cycle (plant)

Members (sub-pathways included) (21): LOC11405633, LOC11409879, LOC11414653, LOC11419773, LOC11420682, LOC11420892, LOC11421844, LOC11428376, LOC11433166, LOC11434137, LOC11442277, LOC11442733, LOC11443322, LOC11446923, LOC25479657, LOC25484225, LOC25485706, LOC25485801, LOC25486862, LOC25494137, LOC25502524